CMP-3-deoxy-D-manno-octulosonate biosynthesis in Helicobacter fennelliae MRY12-0050

Class: Nucleotide-sugar biosynthesis. Proteins placed by automatic annotation (unreviewed entries).

Sub-pathway: CMP-3-deoxy-D-manno-octulosonate from 3-deoxy-D-manno-octulosonate and CTP
Step 1 of 1: 3-deoxy-manno-octulosonate cytidylyltransferase (EC 2.7.7.38). Genes: kdsB (HFN_1374, T1D1N3)
  3-deoxy-alpha-D-manno-oct-2-ulosonate + CTP = CMP-3-deoxy-beta-D-manno-octulosonate + diphosphate [RHEA:23448]
